XMP biosynthesis via de novo pathway in Clostridium amylolyticum

Class: Purine metabolism. Proteins placed by automatic annotation (unreviewed entries).

Sub-pathway: XMP from IMP
Step 1 of 1: IMP dehydrogenase (EC 1.1.1.205). Genes: guaB (SAMN05444401_2677, A0A1M6I7P5)
  IMP + NAD(+) + H2O = XMP + NADH + H(+) [RHEA:11708]
